# Photosynthesis > photorespiration > glycine decarboxylase complex > dihydrolipoyl dehydrogenase component L-protein

Organism: Sequoiadendron giganteum
Source: MapMan bin assignment (PLAZA 5.0)

Genes assigned to this bin (1):
- SEGI_05331

Identifier: 1.3.4.3
Parent bin: Photosynthesis > photorespiration > glycine decarboxylase complex
